Organism: Ananas comosus
Source: PineappleCyc enzyme list, placed on PMN pathways by enzyme name (computationally predicted pathway/genome database)

Reactions in order:
1. L-tyrosine + H+ => tyramine + CO2 (EC 4.1.1.28, 4.1.1.25)
   enzyme: tyrosine decarboxylase, encoded by Aco008912, Aco008712, Aco028885, Aco024153, Aco024140, Aco012980
2. tyramine + dioxygen + H2O => (4-hydroxyphenyl)acetaldehyde + ammonium + hydrogen peroxide (EC 1.4.3.4)
   no enzyme is linked to this step in the database
3. H+ + (4-hydroxyphenyl)acetaldehyde + NADH => 4-tyrosol + NAD+ (EC 1.1.1.1)
   no enzyme is linked to this step in the database
4. 4-tyrosol + UDP-α-D-glucose => salidroside + UDP + H+
   enzyme: tyrosol UDP-glucosyltransferase, encoded by Aco010868, Aco012752, Aco012747, Aco012745, Aco016407

Genes (11): Aco008912, Aco008712, Aco028885, Aco024153, Aco024140, Aco012980, Aco010868, Aco012752, Aco012747, Aco012745, Aco016407

This is the pathway salidroside biosynthesis

Identifier: PWY-6802
Pathway class: Secondary Metabolite Biosynthesis
Evidence in the reference record: computational

Summary (from the reference record of this pathway):
salidroside is an important pharmaceutical compound isolated from Rhodiola species. These species are mainly found in alpine regions of Asia and Scandinavia. salidroside is an adaptogen with medicinal properties such as anti-fatigue, anti-senescence and anti-radiation effects. Natural habitats are limiting for its continuous supply and the cultivation of this plant requires 4-5 years, therefore, alternate ways to produce salidroside have been explored using in vitro studies. salidroside is a phenylethanoid glycoside and is derived from phenylalanine or L-tyrosine. Over expression of PAL gene did not increase salidroside production as shown in this study [PMID 18426479]. salidroside production, using Rhodiola sachalinensis hairy roots induced by Agrobacterium rhizogenes gave promising yields. The optimal concentration of the precursors; tyrosol, phenylalanine and L-tyrosine along with elicitor concentration was established in this study [PMID 17329834]. salidroside is mainly found in the roots. The glycosylation of tyrosol is the final step of the biosynthesis of salidroside, the glycosyltransferases responsible for salidroside biosynthesis have been isolated [PMID 21497865] and [PMID 17333022]. The biosynthesis of tyrosol was worked out latter; its precursor was thought to be tyramine, which is synthesized from L-tyrosine. The isolation and over expression of a tyrosine decarboxylase resulted in the increase in tyrosol and salidroside production, indicating its role in the biosynthesis of salidroside [PMID 21538102]. Further, in this study [PMID 15227984] it has been shown that red light promotes salidroside production but decreases the plant biomass.
